Organism: Homo sapiens
Evidence: text mining, prediction, high-throughput screens or automatic expansion of pathway diagrams; not curated as such by hand

Text-mined or predicted regulation:
Transcription factors without a cited paper, each regulates transcription of [this gene product]: CTCF, HNF4A, SOX2 [PAZAR, DoRothEA confidence D]; EGR1, ETS1, ZNF263 [ENCODE-proximal, PAZAR, DoRothEA confidence D]; FOS [JASPAR, PAZAR, DoRothEA confidence C]; FOSL1, GATA1, HDAC2, MAFK, MXI1, REST, SETDB1, SIN3A, SMC3, SP1, SRF, STAT1, ZBTB7A [ENCODE-proximal]; THAP1 [ReMap, DoRothEA confidence D]

Target: P2RX6
Identifier: O15547
Protein name: P2X purinoceptor 6